Quorum sensing - Macrococcus armenti
KEGG pathway mary02024
Organism: Macrococcus armenti (Prokaryotes > Bacteria > Bacilli > Macrococcus)
The steps and any description are KEGG's general ones. This genome's genes are matched to them by orthology.
Class: Cellular Processes > Cellular community - prokaryotes

Interactions and regulation (reference wiring, genes placed by orthology):
- Key: -> activation, -| inhibition, => induced expression, =| repressed expression, --- binding, -+- dissociation, ..> indirect effect, -/- lost interaction, ... state change.
- LAU42_10675 [luxS] is linked to R-THMF (relation type not given)

Genes:
- LAU42_10675: S-ribosylhomocysteine lyase [K07173; EC 4.4.1.21]
- hfq (LAU42_05215): RNA chaperone Hfq [K03666]
- ribD (LAU42_08080): bifunctional diaminohydroxyphosphoribosylaminopyrimidine deaminase/5-amino-6-(5-phosphoribosylamino)uracil reductase RibD [K11752; EC 3.5.4.26, 1.1.1.193]
- LAU42_01780: DMT family transporter [K09936]
- LAU42_08005: MarR family transcriptional regulator [K20338]
- LAU42_03540: ABC transporter substrate-binding protein [K02035]
- LAU42_03555: ABC transporter permease [K02033]
- LAU42_03560: ABC transporter permease [K02034]
- LAU42_03545: ABC transporter ATP-binding protein [K02031]
- LAU42_03550: dipeptide ABC transporter ATP-binding protein [K02032]
- lacD (LAU42_08245): tagatose-bisphosphate aldolase [K01635; EC 4.1.2.40]
- yidC (LAU42_09895): membrane protein insertase YidC [K03217]
- yidC (LAU42_10415): membrane protein insertase YidC [K03217]
- LAU42_08565: competence protein ComK [K02250]
- secDF (LAU42_06865): protein translocase subunit SecDF [K12257]
- secE (LAU42_11175): preprotein translocase subunit SecE [K03073]
- secG (LAU42_03080): preprotein translocase subunit SecG [K03075]
- secY (LAU42_01160): preprotein translocase subunit SecY [K03076]
- yajC (LAU42_06870): preprotein translocase subunit YajC [K03210]
- secA (LAU42_02945): preprotein translocase subunit SecA [K03070; EC 7.4.2.8]
- ftsY (LAU42_04750): signal recognition particle-docking protein FtsY [K03110]
- ffh (LAU42_04760): signal recognition particle protein [K03106; EC 3.6.5.4]
- LAU42_06215: response regulator [K07699]
